Organism: Martelella lutilitoris. Proteins placed by automatic annotation (unreviewed entries).

Member: ribonucleoside-diphosphate reductase (EC 1.17.4.1). Genes: nrdF (FF124_01210, A0A5C4JVW1), nrdE (FF124_01205, A0A5C4JXH6)
  a 2'-deoxyribonucleoside 5'-diphosphate + [thioredoxin]-disulfide + H2O = a ribonucleoside 5'-diphosphate + [thioredoxin]-dithiol [RHEA:23252]

Pathway: DNA replication (genetic information processing) in Martelella lutilitoris.
